EMBL GEMs Acinetobacter kookii ANC 4667: Phosphate and sulfur
Organism: Acinetobacter kookii ANC 4667
7 reactions and 1 gene.
The model file names no subsystems; reactions are grouped by the subsystem or pathway that their identifiers have in BiGG, VMH, KEGG or MetaCyc, so a group may be only a fragment of its pathway.

1. FMN dependent monooxygenase  ethanesulfonate
   O2 + Ethanesulfonate + Flavin mononucleotide reduced => Acetaldehyde + FMN + H+ + H2O + Sulfite  (cytosol)
   Genes: WP_092820577.1

2. FmnRD dependent monooxygenase  methanesulfonate
   Methanesulfonate + O2 + Flavin mononucleotide reduced => Formaldehyde + FMN + H+ + H2O + Sulfite  (cytosol)
   Genes: WP_092820577.1

3. FMN dependent monooxygenase  butanesulfonate
   O2 + Butanesulfonate + Flavin mononucleotide reduced => Butanal + FMN + H+ + H2O + Sulfite  (cytosol)
   Genes: WP_092820577.1

4. FMN dependent monooxygenase  hexanesulfonate
   O2 + Flavin mononucleotide reduced + Hexanesulfonate => FMN + H+ + H2O + Sulfite + Hexanal  (cytosol)
   Genes: WP_092820577.1

5. FMN dependent monooxygenase  taurine
   O2 + Taurine + Flavin mononucleotide reduced => FMN + H+ + H2O + Sulfite + Aminoacetaldehyde  (cytosol)
   Genes: WP_092820577.1

6. FMN dependent monooxygenase  sulfoacetate
   O2 + Flavin mononucleotide reduced + Sulfoacetate => FMN + Glyoxylate + H+ + H2O + Sulfite  (cytosol)
   Genes: WP_092820577.1

7. FMN dependent monooxygenase  isethionate
   O2 + Flavin mononucleotide reduced + Isethionate => FMN + Glycolaldehyde + H+ + H2O + Sulfite  (cytosol)
   Genes: WP_092820577.1